D-ribose degradation in Bhargavaea ginsengi

Class: Carbohydrate metabolism. Proteins placed by automatic annotation (unreviewed entries).

Sub-pathway: D-ribose 5-phosphate from beta-D-ribopyranose
Step 2 of 2: ribokinase (EC 2.7.1.15). Genes: rbsK (SAMN04488127_0529, A0A1H6TMQ8)
  D-ribose + ATP = D-ribose 5-phosphate + ADP + H(+) [RHEA:13697]
